Pathway: D-Amino acid metabolism - Streptomyces vietnamensis
KEGG pathway svt00470
Organism: Streptomyces vietnamensis (Prokaryotes > Bacteria > Actinomycetota > Streptomyces)
Projected from a reference pathway through KEGG orthologs, so not all of it need apply to this organism.
Class: Metabolism > Metabolism of other amino acids

Reactions:
- cis-4-Hydroxy-D-proline => 1-Pyrroline-4-hydroxy-2-carboxylate. cis-4-Hydroxy-D-proline + Acceptor <=> 1-Pyrroline-4-hydroxy-2-carboxylate + Reduced acceptor (R11428, EC 1.5.99.-). Catalysed by D-hydroxyproline dehydrogenase subunit beta: SVTN_02140; D-hydroxyproline dehydrogenase subunit alpha: SVTN_02130.
- 1-Pyrroline-4-hydroxy-2-carboxylate => 2,5-Dioxopentanoate. 1-Pyrroline-4-hydroxy-2-carboxylate + H2O <=> 2,5-Dioxopentanoate + Ammonia (R02280, EC 3.5.4.22). Catalysed by 1-pyrroline-4-hydroxy-2-carboxylate deaminase: SVTN_02125, SVTN_28830.
- cis-4-Hydroxy-D-proline => 1-Pyrroline-4-hydroxy-2-carboxylate. cis-4-Hydroxy-D-proline + Oxygen <=> 1-Pyrroline-4-hydroxy-2-carboxylate + Hydrogen peroxide (R04221, EC 1.4.3.3). Catalysed by D-amino-acid oxidase: SVTN_31495, SVTN_33545.
- D-Arginine => D-Ornithine. D-Arginine + H2O <=> D-Ornithine + Urea (R02458, EC 3.5.3.10). Catalysed by guanidinobutyrase / D-arginase: SVTN_13670.
- D-Ornithine => 5-Amino-2-oxopentanoic acid. D-Ornithine + H2O + Oxygen <=> 5-Amino-2-oxopentanoic acid + Ammonia + Hydrogen peroxide (R02457, EC 1.4.3.3). Catalysed by D-amino-acid oxidase: SVTN_31495, SVTN_33545.
- D-Arginine => 5-Guanidino-2-oxopentanoate. D-Arginine + H2O + Oxygen <=> 5-Guanidino-2-oxopentanoate + Ammonia + Hydrogen peroxide (R02923, EC 1.4.3.3). Catalysed by D-amino-acid oxidase: SVTN_31495, SVTN_33545.
- L-Arginine <=> D-Arginine (R00567, EC 5.1.1.10). Catalysed by amino-acid racemase: SVTN_14145.
- L-Alanine <=> D-Alanine (R00401, EC 5.1.1.1). Catalysed by alanine racemase: SVTN_23035.
- D-Alanine => D-Alanyl-D-alanine. ATP + 2 D-Alanine <=> ADP + Orthophosphate + D-Alanyl-D-alanine (R01150, EC 6.3.2.4). Catalysed by D-alanine-D-alanine ligase: SVTN_27005.
- L-Glutamine <=> D-Glutamine (R00579, EC 5.1.1.10). Catalysed by amino-acid racemase: SVTN_14145.
- D-Glutamine => D-Glutamate. D-Glutamine + H2O <=> D-Glutamate + Ammonia (R01579, EC 3.5.1.2). Catalysed by glutaminase: SVTN_02425; phosphoribosylformylglycinamidine synthase subunit PurQ / glutaminase: SVTN_19985.
- D-Glutamate => UDP-N-acetylmuramoyl-L-alanyl-D-glutamate. ATP + UDP-N-acetylmuramoyl-L-alanine + D-Glutamate <=> ADP + Orthophosphate + UDP-N-acetylmuramoyl-L-alanyl-D-glutamate (R02783, EC 6.3.2.9). Catalysed by UDP-N-acetylmuramoylalanine--D-glutamate ligase: murD (SVTN_10120).
- L-Glutamate <=> D-Glutamate (R00260, EC 5.1.1.3). Catalysed by glutamate racemase: SVTN_04680.
- L-Serine <=> D-Serine (R00589, EC 5.1.1.10). Catalysed by amino-acid racemase: SVTN_14145.
- L-Ornithine <=> D-Ornithine (R00672, EC 5.1.1.10). Catalysed by amino-acid racemase: SVTN_14145.
- L-Cysteine <=> D-Cysteine (R00903, EC 5.1.1.10). Catalysed by amino-acid racemase: SVTN_14145.
- D-Cysteine => Pyruvate. D-Cysteine + H2O <=> Hydrogen sulfide + Ammonia + Pyruvate (R01874, EC 4.4.1.15). Catalysed by D-cysteine desulfhydrase: SVTN_36405.
- L-Proline <=> D-Proline (R01255, EC 5.1.1.4). Catalysed by proline racemase: SVTN_02155, SVTN_28835.
- D-Proline => 1-Pyrroline-2-carboxylate. D-Proline + Oxygen <=> 1-Pyrroline-2-carboxylate + Hydrogen peroxide (R02894, EC 1.4.3.3). Catalysed by D-amino-acid oxidase: SVTN_31495, SVTN_33545.
- LL-2,6-Diaminoheptanedioate <=> meso-2,6-Diaminoheptanedioate (R02735, EC 5.1.1.7). Catalysed by diaminopimelate epimerase: SVTN_28000.
- meso-2,6-Diaminoheptanedioate => L-Lysine. meso-2,6-Diaminoheptanedioate <=> L-Lysine + CO2 (R00451, EC 4.1.1.20). Catalysed by diaminopimelate decarboxylase: SVTN_15000, SVTN_25800.
- L-Lysine <=> D-Lysine (R00460, EC 5.1.1.10). Catalysed by amino-acid racemase: SVTN_14145.
